Organism: Lotus japonicus
Source: MapMan bin assignment (PLAZA 5.0)

Symbiosis signalling pathway (37):
Lj1g0003433, Lj1g0027460, LjContig00272g0022031, Lj4g0001839, Lj3g0001330, Lj4g0018845, Lj1g0001992, Lj6g0022277, Lj1g0003826, LjContig00564g0016981, LjContig00564g0021624, Lj1g0022926, Lj2g0011715, Lj2g0022793, Lj4g0025555, Lj1g0013485, Lj4g0012717, Lj1g0016752, Lj5g0014220, Lj2g0015080, Lj5g0025579, Lj6g0010489, Lj1g0013933, Lj4g0014427, Lj3g0006340,
Lj4g0023287, Lj3g0001699, Lj1g0025317, Lj5g0007630, Lj3g0014051, LjContig00081g0005881, Lj2g0008424, Lj6g0021940, Lj3g0004718, Lj2g0020081, Lj2g0024646, Lj2g0020318

Arbuscule branching (10):
Lj1g0015499, Lj1g0015593, Lj1g0028067, Lj2g0011678, Lj2g0014775, Lj3g0020609, Lj4g0011127, Lj5g0022153, Lj6g0001963, Lj6g0003720

Lipid biosynthesis (2):
Lj6g0021574, Lj5g0025165

Solute transport (3):
Lj1g0020923, Lj2g0018341, Lj4g0005350

MapMan bin: External stimuli response > symbiont
Identifier: 26.10
Parent bin: External stimuli response
Child terms with annotated genes: External stimuli response > symbiont > symbiosis signalling pathway (37); External stimuli response > symbiont > arbuscule branching (10); External stimuli response > symbiont > lipid biosynthesis (2); External stimuli response > symbiont > solute transport (3)
